AGORA2 Lactobacillus oris PB013 T2 3: Reactions with no subsystem
Organism: Lactobacillus oris PB013 T2 3
1 reaction.

1. bio1
   0.0030965 10-Formyltetrahydrofolate + 0.0030965 2-Demethylmenaquinone 8 + 0.0030965 5-Methyltetrahydrofolate + 0.0030965 acyl carrier protein + 0.025011 Peptidoglycan polymer (n subunits) + 0.0030965 Adenosylcobalamin + 0.42793 L-alanine + 0.0030965 S-Adenosyl-L-methionine + 0.2467 L-arginine + 0.20083 L-asparagine + 0.20083 L-aspartate + 40.1102 ATP + 0.0030965 calcium(2+) + 0.0030965 Chloride + 0.010648 cardiolipin (tetraoctadecanoyl, n-C18:0) + 0.010648 cardiolipin (14-methyl-hexadecanoyl, anteiso-C17) + 0.010648 cardiolipin (15-methyl-hexadecanoyl, iso-C17) + 0.0030965 CoA + 0.0030965 Co2+ + 0.084104 CTP + 0.0030965 Cu2+ + 0.076147 L-cysteine + 0.016085 dATP + 0.015957 dCTP + 0.015957 dGTP + DNA replication + 0.016085 dTTP + 0.0030965 FAD + 0.0030965 Fe2+ + 0.0030965 Fe3+ + 0.21909 L-glutamine + 0.21909 L-glutamate + 0.50987 Glycine + 0.001806 glycerol teichoic acid (n=45), linked, unsubstituted + 0.001806 glycerol teichoic acid (n=45), linked, D-ala substituted + 0.001806 glycerol teichoic acid (n=45), linked, glucose substituted + 0.0030965 Reduced glutathione + 0.13541 GTP + 35.5403 H2O + 0.079264 L-histidine + 0.2418 L-isoleucine + 0.0030965 potassium + 0.37539 L-leucine + 0.28544 L-lysine + 0.1278 L-methionine + 0.0030965 magnesium + 0.0030965 Mn2+ + 0.0030965 Menaquinone 8 + 0.0030965 NAD+ + 0.0030965 NADP+ + 0.010648 phosphatidylethanolamine (dioctadecanoyl, n-C18:0) + 0.010648 Phosphatidylethanolamine (14-methyl-hexadecanoyl, anteiso-C17) + 0.010648 Phosphatidylethanolamine (15-methyl-hexadecanoyl, iso-C17) + 0.010648 Phosphatidylglycerol (dioctadecanoyl, n-C18:0) + 0.010648 Phosphatidylglycerol (14-methyl-hexadecanoyl, anteiso-C17) + 0.010648 Phosphatidylglycerol (15-methyl-hexadecanoyl, iso-C17) + 0.15452 L-phenylalanine + 0.0030965 Protoheme + 0.18435 L-proline + Protein biosynthesis + 0.0030965 Putrescine + 0.0030965 Pyridoxal 5-phosphate + 0.0030965 Ubiquinone-8 + 0.0030965 Riboflavin + RNA transcription + 0.17946 L-serine + 0.0030965 Siroheme + 0.0030965 sulfate + 0.0030965 Spermidine + 0.001885 minor teichoic acid (acetylgalactosamine glucose phosphate, n=30) + 0.0030965 5,6,7,8-Tetrahydrofolate + 0.0030965 Thiamine diphosphate + 0.21107 L-threonine + 0.047202 L-tryptophan + 0.12068 L-tyrosine + 0.025011 Undecaprenyl diphosphate + 0.090832 UTP + 0.35223 L-valine + 0.0030965 Zinc → 0.025011 Peptidoglycan polymer (n-1 subunits) + 40 ADP + 0.0030965 apoprotein + Produced biomass + 0.0030965 Cobinamide + 0.0030965 5,6-Dimethylbenzimidazole + 40 H+ + 39.9969 phosphate + 0.4846 Diphosphate  (cytoplasm)